Organism: Lupinus albus
Source: MapMan bin assignment (PLAZA 5.0)

Genes assigned to this bin (1):
- Lalb_Chr01g0003921

MapMan bin: RNA biosynthesis > DNA-dependent RNA polymerase (Pol) complexes > Pol III catalytic components > subunit 1
Identifier: 15.1.3.1
Parent bin: RNA biosynthesis > DNA-dependent RNA polymerase (Pol) complexes > Pol III catalytic components
